MapMan bin: RNA processing > RNA modification > N6-threonylcarbamoylation > threonylcarbamoyl-AMP synthase (SUA5)
Species: Hordeum vulgare
Database: MapMan bin assignment (PLAZA 5.0)
Identifier: 16.5.2.1
Parent bin: RNA processing > RNA modification > N6-threonylcarbamoylation

Genes assigned to this bin (2):
- Horvu_MOREX_7H01G327800
- Horvu_MOREX_4H01G401700
